CDP-diacylglycerol biosynthesis in Thiocapsa marina 5811

Class: Phospholipid metabolism. Proteins placed by automatic annotation (unreviewed entries).

Sub-pathway: CDP-diacylglycerol from sn-glycerol 3-phosphate
Step 3 of 3: phosphatidate cytidylyltransferase (EC 2.7.7.41). Genes: ThimaDRAFT_2154 (F9UAI4)
  a 1,2-diacyl-sn-glycero-3-phosphate + CTP + H(+) = a CDP-1,2-diacyl-sn-glycerol + diphosphate [RHEA:16229]
